Alpha-ribazole biosynthesis in Dissulfurirhabdus thermomarina

Class: Nucleoside biosynthesis. Proteins placed by automatic annotation (unreviewed entries).

Sub-pathway: alpha-ribazole from 5,6-dimethylbenzimidazole
Step 1 of 2: nicotinate-nucleotide--dimethylbenzimidazole phosphoribosyltransferase (EC 2.4.2.21). Genes: cobT (G3N55_05795, A0A6N9TRH1)
  5,6-dimethylbenzimidazole + nicotinate beta-D-ribonucleotide = alpha-ribazole 5'-phosphate + nicotinate + H(+) [RHEA:11196]
